Organism: Phyllostachys edulis
Source: MapMan bin assignment (PLAZA 5.0)

Genes assigned to this bin (1):
- PH02Gene03224

MapMan bin: RNA processing > organelle machinery > post-transcriptional gene expression regulation > mitochondrial transcript stability factor (MTSF1)
Identifier: 16.11.5.7
Parent bin: RNA processing > organelle machinery > post-transcriptional gene expression regulation
